Lipid metabolism > galactolipid and sulfolipid biosynthesis > UDP-sulfoquinovose:DAG sulfoquinovosyltransferase
Lactuca sativa, MapMan bin assignment (PLAZA 5.0)

Identifier: 5.3.7
Parent bin: Lipid metabolism > galactolipid and sulfolipid biosynthesis

Genes assigned to this bin (2):
- Lsat_1_v5_gn_5_155081
- Lsat_1_v5_gn_9_36000
